A KEGG organism pathway
Organism: Paraburkholderia phymatum (Prokaryotes > Bacteria > Betaproteobacteria > Paraburkholderia)
Projected from a reference pathway through KEGG orthologs, so not all of it need apply to this organism.

Genes
* Bphy_0997: transcription-repair coupling factor [K03723; EC 5.6.2.4]
* Bphy_1549: excinuclease ABC, A subunit [K03701]
* Bphy_0339: excinuclease ABC, A subunit [K03701]
* Bphy_6320: excinuclease ABC, A subunit [K03701]
* Bphy_1958: excinuclease ABC, B subunit [K03702]
* Bphy_0851: excinuclease ABC, C subunit [K03703]
* Bphy_1590: UvrD/REP helicase [K03657; EC 5.6.2.4]
* Bphy_0801: UvrD/REP helicase [K03657; EC 5.6.2.4]
* Bphy_4419: DNA polymerase I [K02335; EC 2.7.7.7]
* Bphy_1343: DNA ligase, NAD-dependent [K01972; EC 6.5.1.2]
* Bphy_5309: DEAD_2 domain protein [K10844; EC 5.6.2.3]

Name of this pathway: Nucleotide excision repair - Paraburkholderia phymatum
KEGG pathway bph03420
Class: Genetic Information Processing > Replication and repair
